# Protein modification > S-nitrosylation

Organism: Elaeis guineensis
Source: MapMan bin assignment (PLAZA 5.0)

Protein modification > S-nitrosylation > protein-S-nitrosothiol reductase (TRX5) (1):
- p5.00_sc00027_p0029

Identifier: 18.7
Parent bin: Protein modification
Child terms with annotated genes: Protein modification > S-nitrosylation > protein-S-nitrosothiol reductase (TRX5) (1)
